Folate biosynthesis in unclassified Flavonifractor (metagenomic species pangenome msp_1519)
Subsystem of Gut microbiome atlas model msp_1519, a genome-scale metabolic model of unclassified Flavonifractor (metagenomic species pangenome msp_1519). It holds 7 reactions.
The model file names no subsystems; reactions are grouped by the subsystem or pathway that their identifiers have in BiGG, VMH, KEGG or MetaCyc, so a group may be only a fragment of its pathway.

reaction | equation | compartment | EC | gene rule | PMID
GTP 7,8-8,9-dihydrolase | H2O + GTP -> Formamidopyrimidine nucleoside triphosphate | cytosol | 3.5.4.16 | - | -
Formamidopyrimidine nucleoside triphosphate 7,8-8,9-dihydrolase | H2O + Formamidopyrimidine nucleoside triphosphate <-> Formate + H+ + 2,5-Diaminopyrimidine nucleoside triphosphate | cytosol | 3.5.4.16 | - | -
GTP 7,8-8,9-dihydrolase | 2,5-Diaminopyrimidine nucleoside triphosphate <-> 2,5-Diamino-6-(5'-triphosphoryl-3',4'-trihydroxy-2'-oxopentyl)- amino-4-oxopyrimidine | cytosol | 3.5.4.16, 6.-.-.- | - | -
2-Amino-4-hydroxy-6-(erythro-1,2,3-trihydroxypropyl) | 2,5-Diamino-6-(5'-triphosphoryl-3',4'-trihydroxy-2'-oxopentyl)- amino-4-oxopyrimidine -> H2O + 7,8-Dihydroneopterin 3'-triphosphate | cytosol | 3.5.4.16 | - | -
2-Amino-4-hydroxy-6-(erythro-1,2,3-trihydroxypropyl) | 3 H2O + 7,8-Dihydroneopterin 3'-triphosphate -> 3 Phosphate + 3 H+ + Dihydroneopterin | cytosol | 3.1.3.1 | - | -
Tetrahydrofolate:L-glutamate gamma-ligase (ADP-forming) | ATP + L-Glutamate + Tetrahydrofolate -> ADP + Phosphate + H+ + THF-L-glutamate | cytosol | 6.3.2.17 | - | -
7,8-dihydropteroate:L-glutamate ligase (ADP-forming) | ATP + L-Glutamate + Dihydropteroate -> ADP + Phosphate + H+ + Dihydrofolate | cytosol | 6.3.2.12, 6.3.2.17 | - | -